CSPG5
Organism: Homo sapiens
Evidence: text mining, prediction, high-throughput screens or automatic expansion of pathway diagrams; not curated as such by hand
Identifier: O95196
Protein name: Chondroitin sulfate proteoglycan 5

Text-mined or predicted regulation:
- Transcription factors without a cited paper, each regulates transcription of CSPG5: EGR1, HNF4A [PAZAR, DoRothEA confidence D]